EMBL GEMs Novosphingobium subterraneum DSM 12447: Lysine biosynthesis
Organism: Novosphingobium subterraneum DSM 12447
3 reactions and 2 genes.
The model file names no subsystems; reactions are grouped by the subsystem or pathway that their identifiers have in BiGG, VMH, KEGG or MetaCyc, so a group may be only a fragment of its pathway.

1. L-2,3,4,5-tetrahydrodipicolinate N2-acetyltransferase, EC 2.3.1.89
   Acetyl-CoA + H2O + 2,3,4,5-Tetrahydrodipicolinate -> CoA + N-Acetyl-L-2-amino-6-oxopimelate  (cytosol)
   Genes: WP_039338434.1

2. E N-acetyl-L,L-diaminopimelate aminotransferase, EC 2.6.1.-
   L-Glutamate + N-Acetyl-L-2-amino-6-oxopimelate <-> 2-Oxoglutarate + N6-Acetyl-LL-2,6-diaminoheptanedioate  (cytosol)
   Genes: WP_039332477.1

3. N-acetyl-L,L-diaminopimelate deacetylase, EC 3.5.1.47
   H2O + N6-Acetyl-LL-2,6-diaminoheptanedioate <-> LL-2,6-Diaminoheptanedioate + Acetate  (cytosol)

Genes: WP_039332477.1, WP_039338434.1